Pathway: vindesine pharmacodynamics pathway
Species: Ictidomys tridecemlineatus
Database: Rat Genome Database Pathway Ontology annotations
Description: The pathway of vindesine-target interaction and of the biochemical or physiological responses to drug. The drug interacts with tubulin and disrupts microtubules function, particularly those at the mitotic spindle. Genetic variations can cause differences in the response of the organism to the drug.
Identifier: PW:0001682
Parent terms: is a vindesine drug pathway
Evidence codes: ISO sequence orthology

Genes annotated directly: ISO from SMPDB (10):
- Cdkn1a (cyclin dependent kinase inhibitor 1A)
- Ralbp1 (ralA binding protein 1)
- Abcc1 (ATP binding cassette subfamily C member 1 (ABCC1 blood group))
- Abcc2 (ATP binding cassette subfamily C member 2)
- Abcc3 (ATP binding cassette subfamily C member 3)
- Abcb1 (ATP binding cassette subfamily B member 1)
- LOC101973055 (tubulin alpha-1B chain)
- Abcc10 (ATP binding cassette subfamily C member 10)
- Tubb1 (tubulin beta 1 class VI)
- Tp53 (tumor protein p53)
